Gluconeogenesis in Marinobacterium lacunae

Class: Carbohydrate biosynthesis. Proteins placed by automatic annotation (unreviewed entries).

Member: pyruvate, water dikinase (EC 2.7.9.2). Genes: ADIMK_3624 (A0A081FTV8)
  pyruvate + ATP + H2O = phosphoenolpyruvate + AMP + phosphate + 2 H(+) [RHEA:11364]
Member: glucose-6-phosphate isomerase (EC 5.3.1.9). Genes: pgi (ADIMK_3122, A0A081FVU5), pgi (ADIMK_1503, A0A081G0F2)
  alpha-D-glucose 6-phosphate = beta-D-fructose 6-phosphate [RHEA:11816]
Member: triose-phosphate isomerase (EC 5.3.1.1). Genes: tpiA (ADIMK_0619, A0A081G2B2)
  D-glyceraldehyde 3-phosphate = dihydroxyacetone phosphate [RHEA:18585]
Member: phosphoenolpyruvate carboxykinase (ATP) (EC 4.1.1.49). Genes: pckA (ADIMK_2262, A0A081FY78)
  oxaloacetate + ATP = phosphoenolpyruvate + ADP + CO2 [RHEA:18617]
